A KEGG organism pathway
Organism: Lactobacillus jensenii (Prokaryotes > Bacteria > Bacilli > Lactobacillus)
Derived from the reference map by orthology, which does not show that the pathway is active here.

[Reactions]
* Propanoyl phosphate <=> Propanoyl-CoA. Propanoyl-CoA + Orthophosphate <=> Propanoyl phosphate + CoA (R00921, EC 2.3.1.8). Catalysed by phosphate acetyltransferase: BUE77_03335.
* Propanoate <=> Propanoyl phosphate. ATP + Propanoate <=> ADP + Propanoyl phosphate (R01353, EC 2.7.2.1). Catalysed by acetate kinase: BUE77_03510.
* 2-Hydroxybutanoic acid <=> 2-Oxobutanoate. 2-Hydroxybutanoic acid + NAD+ <=> 2-Oxobutanoate + NADH + H+ (R01000, EC 1.1.1.27). Catalysed by L-lactate dehydrogenase: BUE77_04200.

Name of this pathway: Propanoate metabolism - Lactobacillus jensenii
KEGG pathway lje00640
Class: Metabolism > Carbohydrate metabolism
